Pathway: DNA replication - Yamadazyma tenuis
KEGG pathway cten03030
Organism: Yamadazyma tenuis (Eukaryotes > Fungi > Ascomycetes > Pichiomycetes)
Projected from a reference pathway through KEGG orthologs, so not all of it need apply to this organism.
Class: Genetic Information Processing > Replication and repair

A complex network of interacting proteins and enzymes is required for DNA replication. Generally, DNA replication follows a multistep enzymatic pathway. At the DNA replication fork, a DNA helicase (DnaB or MCM complex) precedes the DNA synthetic machinery and unwinds the duplex parental DNA in cooperation with the SSB or RPA. On the leading strand, replication occurs continuously in a 5 to 3 direction, whereas on the lagging strand, DNA replication occurs discontinuously by synthesis and joining of short Okazaki fragments. In prokaryotes, the leading strand replication apparatus consists of a DNA polymerase (pol III core), a sliding clamp (beta), and a clamp loader (gamma delta complex). The DNA primase (DnaG) is needed to form RNA primers. Normally, during replication of the lagging-strand DNA template, an RNA primer is removed either by an RNase H or by the 5 to 3 exonuclease activity of DNA pol I, and the DNA ligase joins the Okazaki fragments. In eukaryotes, three DNA polymerases (alpha, delta, and epsilon) have been identified. DNA primase forms a permanent complex with DNA polymerase alpha. PCNA and RFC function as a clamp and a clamp loader. FEN 1 and RNase H1 remove the RNA from the Okazaki fragments and DNA ligase I joins the DNA.

Genes
CDC46 (18245629): minichromosome maintenance protein 5 [K02209; EC 5.6.2.3]
CDC47 (18249564): DNA replication licensing factor MCM7 [K02210; EC 5.6.2.3]
CDC54 (18248619): MCM DNA helicase complex subunit [K02212; EC 5.6.2.3]
POL1 (18250573): DNA-directed DNA polymerase alpha catalytic subunit pol1 [K02320; EC 2.7.7.7]
POL12 (18246191): DNA polymerase alpha subunit B [K02321]
POL2 (18246108): DNA polymerase epsilon catalytic subunit [K02324; EC 2.7.7.7]
DPB2 (18245661): DNA-directed DNA polymerase epsilon, subunit B [K02325; EC 2.7.7.7]
DPB4 (18245486): DNA polymerase epsilon noncatalytic subunit [K02326; EC 2.7.7.7]
POL3 (18245574): DNA-directed DNA polymerase delta [K02327; EC 2.7.7.7]
HYS2 (18249429): DNA polymerase delta subunit 2 [K02328]
MCM2 (18246215): MCM DNA helicase complex subunit [K02540; EC 5.6.2.3]
PRI1 (18247217): p48 polypeptide of DNA primase [K02684; EC 2.7.7.102]
PRI2 (18248724): DNA primase large subunit [K02685]
PSN45_004218 (18247589): ribonuclease HI [K03469; EC 3.1.26.4]
POL32 (18248281): DNA polymerase delta subunit 3 [K03504]
HFL1 (18250197): DNA-directed DNA polymerase [K03506; EC 2.7.7.7]
PSN45_003613 (18250132): flap endonuclease-1 [K04799; EC 3.1.-.-]
POL30 (18248205): proliferating cell nuclear antigen [K04802]
RFA2 (18247062): replication factor A2 [K10739]
PSN45_004753 (18247358): ribonuclease H2 subunit C [K10745]
cdc17 (18250315): ATP-dependent DNA ligase Cdc17 [K10747; EC 6.5.1.1, 6.5.1.6, 6.5.1.7]
RFC1 (18249582): replication factor C subunit 1 [K10754]
RFC2 (18246038): replication factor C subunit 2/4 [K10755]
RFC4 (18247397): replication factor C subunit 2/4 [K10755]
RFC5 (18246256): replication factor C subunit 3/5 [K10756]
RFC3 (18250779): replication factor C subunit 3/5 [K10756]
